Organism: Zea mays NC350
Source: MaizeGDB_E2P2_NC350 E2P2 pathway table (computationally predicted pathway/genome database)

Reaction steps:
1. GTP + H2O => H+ + formate + 7,8-dihydroneopterin 3'-triphosphate (EC 3.5.4.16)
   enzyme: GTP cyclohydrolase I, encoded by Zm00036ab069450, Zm00036ab445530
2. 7,8-dihydroneopterin 3'-triphosphate + H2O => H+ + 7,8-dihydroneopterin 3'-phosphate + diphosphate (EC 3.6.1.67)
   no enzyme is linked to this step in the database
3. 7,8-dihydroneopterin 3'-phosphate + H2O => D-erythro-7,8-dihydroneopterin + phosphate (EC 3.6.1)
   no enzyme is linked to this step in the database
4. D-erythro-7,8-dihydroneopterin => glycolaldehyde + 6-(hydroxymethyl)-7,8-dihydropterin (EC 4.1.2.25)
   enzyme: dihydroneopterin aldolase, encoded by Zm00036ab040580, Zm00036ab040710
5. 6-(hydroxymethyl)-7,8-dihydropterin + ATP => H+ + (7,8-dihydropterin-6-yl)methyl diphosphate + AMP (EC 2.7.6.3)
   no enzyme is linked to this step in the database

Genes (4): Zm00036ab069450, Zm00036ab445530, Zm00036ab040580, Zm00036ab040710

The pathway described above is: 6-hydroxymethyl-dihydropterin diphosphate biosynthesis I

Identifier: PWY-6147
Pathway class: 6-Hydroxymethyl-Dihydropterin Diphosphate Biosynthesis
Evidence in the reference record: experimental

Summary (from the reference record of this pathway):
6-hydroxymethyl-dihydropterin diphosphate is the pterin precursor for the biosynthesis of several important cofactors, including tetrahydrofolate, methanopterin and sarcinapterin. This pterin is synthesized from GTP in a pathway that starts with GTP cyclohydrolase I, which converts GTP into 7,8-dihydroneopterin triphosphate. The triphosphate motif is removed by process that is still not completely understood, and the resulting 7,8-dihydro-D-neopterin is converted to 6-hydroxymethyl-7,8-dihydropterin by dihydroneopterin aldolase (FolB). In plants the pterin moiety is formed from GTP in the cytosol.
